Peptidoglycan biosynthesis - Vibrio sinaloensis
KEGG pathway vsi00550
Organism: Vibrio sinaloensis (Prokaryotes > Bacteria > other Gammaproteobacteria > Vibrio)
The steps and any description are KEGG's general ones. This genome's genes are matched to them by orthology.
Only part of this genome's gene assignments is listed here.
Class: Metabolism > Glycan biosynthesis and metabolism

Peptidoglycan is a macromolecule made of long aminosugar strands cross-linked by short peptides. It forms the cell wall in bacteria surrounding the cytoplasmic membrane. The glycan strands are typically comprised of repeating N-acetylglucosamine (GlcNAc) and N-acetylmuramic acid (MurNAc) disaccharides. Each MurNAc is linked to a peptide of three to five amino acid residues. Disaccharide subunits are first assembled on the cytoplasmic side of the bacterial membrane on a polyisoprenoid anchor (lipid I and II). Polymerization of disaccharide subunits by transglycosylases and cross-linking of glycan strands by transpeptidases occur on the other side of the membrane. Bacterial cell wall biosynthesis inhibitors form a major class of antibiotics.

Reactions:
UDP-N-acetyl-alpha-D-glucosamine => UDP-N-acetyl-3-(1-carboxyvinyl)-D-glucosamine. Phosphoenolpyruvate + UDP-N-acetyl-alpha-D-glucosamine <=> UDP-N-acetyl-3-(1-carboxyvinyl)-D-glucosamine + Orthophosphate (R00660, EC 2.5.1.7). Catalysed by UDP-N-acetylglucosamine 1-carboxyvinyltransferase: murA (MTO69_11945).
UDP-N-acetyl-3-(1-carboxyvinyl)-D-glucosamine => UDP-N-acetylmuramate. UDP-N-acetylmuramate + NAD+ <=> UDP-N-acetyl-3-(1-carboxyvinyl)-D-glucosamine + NADH + H+ (R03191, EC 1.3.1.98). Catalysed by UDP-N-acetylmuramate dehydrogenase: murB (MTO69_00830).
UDP-N-acetylmuramate => UDP-N-acetylmuramoyl-L-alanine. ATP + UDP-N-acetylmuramate + L-Alanine <=> ADP + Orthophosphate + UDP-N-acetylmuramoyl-L-alanine (R03193, EC 6.3.2.8). Catalysed by UDP-N-acetylmuramate--alanine ligase: murC (MTO69_02715).
UDP-N-acetylmuramoyl-L-alanine => UDP-N-acetylmuramoyl-L-alanyl-D-glutamate. ATP + UDP-N-acetylmuramoyl-L-alanine + D-Glutamate <=> ADP + Orthophosphate + UDP-N-acetylmuramoyl-L-alanyl-D-glutamate (R02783, EC 6.3.2.9). Catalysed by UDP-N-acetylmuramoylalanine--D-glutamate ligase: murD (MTO69_02700).
UDP-N-acetylmuramoyl-L-alanyl-gamma-D-glutamyl-L-lysine + D-Alanyl-D-alanine => UDPMurNAc(oyl-L-Ala-D-gamma-Glu-L-Lys-D-Ala-D-Ala). ATP + UDP-N-acetylmuramoyl-L-alanyl-gamma-D-glutamyl-L-lysine + D-Alanyl-D-alanine <=> ADP + Orthophosphate + UDPMurNAc(oyl-L-Ala-D-gamma-Glu-L-Lys-D-Ala-D-Ala) (R04573, EC 6.3.2.10). Catalysed by UDP-N-acetylmuramoyl-tripeptide--D-alanyl-D-alanine ligase: murF (MTO69_02690).
UDPMurNAc(oyl-L-Ala-D-gamma-Glu-L-Lys-D-Ala-D-Ala) + di-trans,poly-cis-Undecaprenyl phosphate => MurAc(oyl-L-Ala-D-gamma-Glu-L-Lys-D-Ala-D-Ala)-diphospho-undecaprenol. UDPMurNAc(oyl-L-Ala-D-gamma-Glu-L-Lys-D-Ala-D-Ala) + di-trans,poly-cis-Undecaprenyl phosphate <=> UMP + MurAc(oyl-L-Ala-D-gamma-Glu-L-Lys-D-Ala-D-Ala)-diphospho-undecaprenol (R05629, EC 2.7.8.13). Catalysed by phospho-N-acetylmuramoyl-pentapeptide-transferase: mraY (MTO69_02695).
MurAc(oyl-L-Ala-D-gamma-Glu-L-Lys-D-Ala-D-Ala)-diphospho-undecaprenol => Undecaprenyl-diphospho-N-acetylmuramoyl-(N-acetylglucosamine)-L-alanyl-gamma-D-glutamyl-L-lysyl-D-alanyl-D-alanine. MurAc(oyl-L-Ala-D-gamma-Glu-L-Lys-D-Ala-D-Ala)-diphospho-undecaprenol + UDP-N-acetyl-alpha-D-glucosamine <=> Undecaprenyl-diphospho-N-acetylmuramoyl-(N-acetylglucosamine)-L-alanyl-gamma-D-glutamyl-L-lysyl-D-alanyl-D-alanine + UDP (R05662, EC 2.4.1.227). Catalysed by UDP-N-acetylglucosamine--N-acetylmuramyl-(pentapeptide) pyrophosphoryl-undecaprenol N-acetylglucosamine transferase: murG (MTO69_02710).
UDP-N-acetylmuramoyl-L-alanyl-D-glutamate => UDP-N-acetylmuramoyl-L-alanyl-gamma-D-glutamyl-meso-2,6-diaminopimelate. ATP + UDP-N-acetylmuramoyl-L-alanyl-D-glutamate + meso-2,6-Diaminoheptanedioate <=> ADP + Orthophosphate + UDP-N-acetylmuramoyl-L-alanyl-gamma-D-glutamyl-meso-2,6-diaminopimelate (R02788, EC 6.3.2.13). Catalysed by UDP-N-acetylmuramoyl-L-alanyl-D-glutamate--2,6-diaminopimelate ligase: murE (MTO69_02685).
UDP-N-acetylmuramoyl-L-alanyl-gamma-D-glutamyl-meso-2,6-diaminopimelate + D-Alanyl-D-alanine => UDP-N-acetylmuramoyl-L-alanyl-D-glutamyl-6-carboxy-L-lysyl-D-alanyl-D-alanine. ATP + UDP-N-acetylmuramoyl-L-alanyl-gamma-D-glutamyl-meso-2,6-diaminopimelate + D-Alanyl-D-alanine <=> ADP + Orthophosphate + UDP-N-acetylmuramoyl-L-alanyl-D-glutamyl-6-carboxy-L-lysyl-D-alanyl-D-alanine (R04617, EC 6.3.2.10). Catalysed by UDP-N-acetylmuramoyl-tripeptide--D-alanyl-D-alanine ligase: murF.
UDP-N-acetylmuramoyl-L-alanyl-D-glutamyl-6-carboxy-L-lysyl-D-alanyl-D-alanine + di-trans,poly-cis-Undecaprenyl phosphate => Undecaprenyl-diphospho-N-acetylmuramoyl-L-alanyl-D-glutamyl-meso-2,6-diaminopimeloyl-D-alanyl-D-alanine. UDP-N-acetylmuramoyl-L-alanyl-D-glutamyl-6-carboxy-L-lysyl-D-alanyl-D-alanine + di-trans,poly-cis-Undecaprenyl phosphate <=> UMP + Undecaprenyl-diphospho-N-acetylmuramoyl-L-alanyl-D-glutamyl-meso-2,6-diaminopimeloyl-D-alanyl-D-alanine (R05630, EC 2.7.8.13). Catalysed by phospho-N-acetylmuramoyl-pentapeptide-transferase: mraY.
Undecaprenyl-diphospho-N-acetylmuramoyl-L-alanyl-D-glutamyl-meso-2,6-diaminopimeloyl-D-alanyl-D-alanine => Undecaprenyl-diphospho-N-acetylmuramoyl-(N-acetylglucosamine)-L-alanyl-D-glutamyl-meso-2,6-diaminopimeloyl-D-alanyl-D-alanine. Undecaprenyl-diphospho-N-acetylmuramoyl-L-alanyl-D-glutamyl-meso-2,6-diaminopimeloyl-D-alanyl-D-alanine + UDP-N-acetyl-alpha-D-glucosamine <=> Undecaprenyl-diphospho-N-acetylmuramoyl-(N-acetylglucosamine)-L-alanyl-D-glutamyl-meso-2,6-diaminopimeloyl-D-alanyl-D-alanine + UDP (R05032, EC 2.4.1.227). Catalysed by UDP-N-acetylglucosamine--N-acetylmuramyl-(pentapeptide) pyrophosphoryl-undecaprenol N-acetylglucosamine transferase: murG.
UDP-N-acetyl-3-(1-carboxyvinyl)-D-glucosamine => UDP-N-acetylmuramate. UDP-N-acetylmuramate + NADP+ <=> UDP-N-acetyl-3-(1-carboxyvinyl)-D-glucosamine + NADPH + H+ (R03192, EC 1.3.1.98). Catalysed by UDP-N-acetylmuramate dehydrogenase: murB.
D-Alanine <=> D-Alanyl-D-alanine. ATP + 2 D-Alanine <=> ADP + Orthophosphate + D-Alanyl-D-alanine (R01150, EC 6.3.2.4). Catalysed by D-alanine-D-alanine ligase: MTO69_14110.
trans,trans-Farnesyl diphosphate => di-trans,poly-cis-Undecaprenyl diphosphate. trans,trans-Farnesyl diphosphate + 8 Isopentenyl diphosphate <=> di-trans,poly-cis-Undecaprenyl diphosphate + 8 Diphosphate (R06447, EC 2.5.1.31). Catalysed by undecaprenyl diphosphate synthase: MTO69_03135.
di-trans,poly-cis-Undecaprenyl diphosphate => di-trans,poly-cis-Undecaprenyl phosphate. di-trans,poly-cis-Undecaprenyl diphosphate + H2O <=> di-trans,poly-cis-Undecaprenyl phosphate + Orthophosphate (R05627, EC 3.6.1.27). Catalysed by undecaprenyl-diphosphatase: MTO69_11560; undecaprenyl-diphosphatase: MTO69_02120.

Other genes on the map:
MTO69_02680: penicillin-binding transpeptidase domain-containing protein [K03587; EC 3.4.16.4]
ftsW (MTO69_02705): cell division protein FtsW [K03588; EC 2.4.99.28]
mrcB (MTO69_11320): penicillin-binding protein 1B [K05365; EC 2.4.99.28, 3.4.16.4]
MTO69_01020: PBP1A family penicillin-binding protein [K05366; EC 2.4.99.28, 3.4.16.4]
mrdA (MTO69_03415): penicillin-binding protein 2 [K05515; EC 3.4.16.4]
rodA (MTO69_03410): rod shape-determining protein RodA [K05837; EC 2.4.99.28]
MTO69_03400: serine hydrolase [K07258; EC 3.4.16.4]
MTO69_15405: D-alanyl-D-alanine carboxypeptidase [K07258; EC 3.4.16.4]
dacB (MTO69_11175): serine-type D-Ala-D-Ala carboxypeptidase [K07259; EC 3.4.16.4, 3.4.21.-]
